L-asparagine degradation I

Organism: Chromochloris zofingiensis
Source: CzofingiensisCyc enzyme list, placed on PMN pathways by enzyme name (computationally predicted pathway/genome database)

Steps:
1. L-asparagine + H2O => L-aspartate + ammonium (EC 3.5.1.38, 3.5.1.1; ASPARAGHYD-RXN; location: periplasm (sensu Gram-negative Bacteria), cytosol)
   enzyme: asparaginase, encoded by Cz08g26020, Cz02g01070, Cz10g10060, Cz10g10050

Genes (4): Cz08g26020, Cz02g01070, Cz10g10060, Cz10g10050

Identifier: ASPARAGINE-DEG1-PWY
Pathway class: L-asparagine Degradation
Evidence in the reference record: experimental

Summary (from the reference record of this pathway):
Asparagine is the first amino acid discovered in plants. It is the major nitrogen transport and storage compound. In plants, asparagine is further metabolized in two routes, via asparaginase (see asparagine degradation I) or asparagine aminotransferase (see asparagine degradation II). Studies in pea suggested that the predominant route differs in different tissues. The asparaginase pathway predominates in seeds, whereas the aminotransferase pathway predominates in leaves. In the asparaginase pathway, as depicted here, asparagine is deaminated to release aspartate and ammonia. The liberated ammonia is reassimilated and utilized in synthesis of all nitrogen-containing-compounds of the cell and in particular the amino acids. In plants, there is no evidence that the other product aspartate is further metabolized to phosphoenolpyruvate as depicted in the MetaCyc human pathway (asparagine degradation I).
